Organism: Arabidopsis thaliana
Source: MapMan bin assignment (Mercator4 X4, Ensembl Plants 39)

Genes assigned to this bin (13):
- PIP1B (plasma membrane intrinsic protein 1B)
- PIP2A (plasma membrane intrinsic protein 2A)
- PIP2E (plasma membrane intrinsic protein 2E)
- PIP2;5 (plasma membrane intrinsic protein 2;5)
- PIP2;4 (plasma membrane intrinsic protein 2;4)
- PIP1A (plasma membrane intrinsic protein 1A)
- PIP1;5 (plasma membrane intrinsic protein 1;5)
- PIP3 (plasma membrane intrinsic protein 3)
- RD28 (Aquaporin-like superfamily protein)
- PIP2B (plasma membrane intrinsic protein 2)
- PIP1;4 (plasma membrane intrinsic protein 1;4)
- PIP2;8 (plasma membrane intrinsic protein 2;8)
- PIP1C (plasma membrane intrinsic protein 1C)

MapMan bin: Solute transport > channels > MIP family > plasma membrane intrinsic protein (PIP-type)
Identifier: 24.3.1.2
Parent bin: Solute transport > channels > MIP family
